IMP biosynthesis via de novo pathway in Leptobacterium flavescens

Class: Purine metabolism. Proteins placed by automatic annotation (unreviewed entries).

Sub-pathway: IMP from 5-formamido-1-(5-phospho-D-ribosyl)imidazole-4-carboxamide
Step 1 of 1: IMP cyclohydrolase (EC 3.5.4.10); phosphoribosylaminoimidazolecarboxamide formyltransferase (EC 2.1.2.3). Genes: purH (GWK08_15200, A0A6P0UQK9)
  IMP + H2O = 5-formamido-1-(5-phospho-D-ribosyl)imidazole-4-carboxamide [RHEA:18445]
  (6R)-10-formyltetrahydrofolate + 5-amino-1-(5-phospho-beta-D-ribosyl)imidazole-4-carboxamide = 5-formamido-1-(5-phospho-D-ribosyl)imidazole-4-carboxamide + (6S)-5,6,7,8-tetrahydrofolate [RHEA:22192]

Sub-pathway: N(1)-(5-phospho-D-ribosyl)glycinamide from 5-phospho-alpha-D-ribose 1-diphosphate
Step 2 of 2: phosphoribosylamine--glycine ligase (EC 6.3.4.13). Genes: purD (GWK08_07285, A0A6P0UJU0)
  5-phospho-beta-D-ribosylamine + glycine + ATP = N(1)-(5-phospho-beta-D-ribosyl)glycinamide + ADP + phosphate + H(+) [RHEA:17453]

Sub-pathway: N(2)-formyl-N(1)-(5-phospho-D-ribosyl)glycinamide from N(1)-(5-phospho-D-ribosyl)glycinamide (10-formyl THF route)
Step 1 of 1: phosphoribosylglycinamide formyltransferase 1 (EC 2.1.2.2). Genes: purN (GWK08_12740, A0A6P0UP94)
  N(1)-(5-phospho-beta-D-ribosyl)glycinamide + (6R)-10-formyltetrahydrofolate = N(2)-formyl-N(1)-(5-phospho-beta-D-ribosyl)glycinamide + (6S)-5,6,7,8-tetrahydrofolate + H(+) [RHEA:15053]

Sub-pathway: 5-amino-1-(5-phospho-D-ribosyl)imidazole from N(2)-formyl-N(1)-(5-phospho-D-ribosyl)glycinamide
Step 1 of 2: phosphoribosylformylglycinamidine synthase (EC 6.3.5.3). Genes: purL (GWK08_01065, A0A6P0UJB2)
  N(2)-formyl-N(1)-(5-phospho-beta-D-ribosyl)glycinamide + L-glutamine + ATP + H2O = 2-formamido-N(1)-(5-O-phospho-beta-D-ribosyl)acetamidine + L-glutamate + ADP + phosphate + H(+) [RHEA:17129]
Step 2 of 2: phosphoribosylformylglycinamidine cyclo-ligase (EC 6.3.3.1). Genes: GWK08_18320 (A0A6P0UQM5)
  2-formamido-N(1)-(5-O-phospho-beta-D-ribosyl)acetamidine + ATP = 5-amino-1-(5-phospho-beta-D-ribosyl)imidazole + ADP + phosphate + H(+) [RHEA:23032]

Sub-pathway: 5-amino-1-(5-phospho-D-ribosyl)imidazole-4-carboxylate from 5-amino-1-(5-phospho-D-ribosyl)imidazole (N5-CAIR route)
Step 1 of 2: 5-(carboxyamino)imidazole ribonucleotide synthase (EC 6.3.4.18). Genes: purK (GWK08_16905, A0A6P0UQA6)
  5-amino-1-(5-phospho-beta-D-ribosyl)imidazole + hydrogencarbonate + ATP = 5-carboxyamino-1-(5-phospho-D-ribosyl)imidazole + ADP + phosphate + 2 H(+) [RHEA:19317]
Step 2 of 2: 5-(carboxyamino)imidazole ribonucleotide mutase (EC 5.4.99.18). Genes: purE (GWK08_16900, A0A6P0UXF1)
  5-carboxyamino-1-(5-phospho-D-ribosyl)imidazole + H(+) = 5-amino-1-(5-phospho-D-ribosyl)imidazole-4-carboxylate [RHEA:13193]

Sub-pathway: 5-amino-1-(5-phospho-D-ribosyl)imidazole-4-carboxamide from 5-amino-1-(5-phospho-D-ribosyl)imidazole-4-carboxylate
Step 1 of 2: phosphoribosylaminoimidazolesuccinocarboxamide synthase (EC 6.3.2.6). Genes: purC (GWK08_00035, A0A6P0UFM0)
  5-amino-1-(5-phospho-D-ribosyl)imidazole-4-carboxylate + L-aspartate + ATP = (2S)-2-[5-amino-1-(5-phospho-beta-D-ribosyl)imidazole-4-carboxamido]succinate + ADP + phosphate + 2 H(+) [RHEA:22628]
Step 2 of 2: adenylosuccinate lyase (EC 4.3.2.2). Genes: purB (GWK08_00820, A0A6P0UJE0)
  (2S)-2-[5-amino-1-(5-phospho-beta-D-ribosyl)imidazole-4-carboxamido]succinate = 5-amino-1-(5-phospho-beta-D-ribosyl)imidazole-4-carboxamide + fumarate [RHEA:23920]
  N(6)-(1,2-dicarboxyethyl)-AMP = fumarate + AMP [RHEA:16853]
